MapMan bin: Protein modification > phosphorylation > atypical protein kinase (ABC1)
Species: Asparagus officinalis
Database: MapMan bin assignment (PLAZA 5.0)
Identifier: 18.4.22
Parent bin: Protein modification > phosphorylation

Genes assigned to this bin (19):
- evm.TU.AsparagusV1_01.615.V1.1
- evm.TU.AsparagusV1_01.784.V1.1
- evm.TU.AsparagusV1_01.839.V1.1
- evm.TU.AsparagusV1_03.130.V1.1
- evm.TU.AsparagusV1_03.2673.V1.1
- evm.TU.AsparagusV1_03.865.V1.1
- evm.TU.AsparagusV1_04.2822.V1.1
- evm.TU.AsparagusV1_04.576.V1.1
- evm.TU.AsparagusV1_05.1638.V1.1
- evm.TU.AsparagusV1_05.2158.V1.1
- evm.TU.AsparagusV1_05.2351.V1.1
- evm.TU.AsparagusV1_05.2758.V1.1
- evm.TU.AsparagusV1_05.3509.V1.1
- evm.TU.AsparagusV1_07.3615.V1.1
- evm.TU.AsparagusV1_08.2400.V1.1
- evm.TU.AsparagusV1_08.2973.V1.1
- evm.TU.AsparagusV1_08.3337.V1.1
- evm.TU.AsparagusV1_10.1361.V1.1
- evm.TU.AsparagusV1_Unassigned.856.V1.1
